A KEGG organism pathway
Organism: Acinetobacter radioresistens (Prokaryotes > Bacteria > other Gammaproteobacteria > Acinetobacter)
Projected from a reference pathway through KEGG orthologs, so not all of it need apply to this organism.
Only part of this genome's gene assignments is listed here.

## Reactions
  1-Hydroxymethylnaphthalene => 1-Naphthaldehyde. 1-Hydroxymethylnaphthalene + NAD+ <=> 1-Naphthaldehyde + NADH + H+ (R06917, EC 1.1.1.1). Catalysed by S-(hydroxymethyl)glutathione dehydrogenase / alcohol dehydrogenase: DOM24_06515; alcohol dehydrogenase: DOM24_07880.
  (2-Naphthyl)methanol => 2-Naphthaldehyde. (2-Naphthyl)methanol + NAD+ <=> 2-Naphthaldehyde + NADH + H+ (R06927, EC 1.1.1.1). Catalysed by S-(hydroxymethyl)glutathione dehydrogenase / alcohol dehydrogenase: DOM24_06515; alcohol dehydrogenase: DOM24_07880.

The pathway described above: Naphthalene degradation - Acinetobacter radioresistens
KEGG pathway arj00626
Class: Metabolism > Xenobiotics biodegradation and metabolism
